Organism: Brevundimonas subvibrioides ATCC 15264. Proteins placed by automatic annotation (unreviewed entries).

Member: ribonucleoside-diphosphate reductase (EC 1.17.4.1). Genes: Bresu_0121 (D9QID3), Bresu_0182 (D9QIJ4)
  a 2'-deoxyribonucleoside 5'-diphosphate + [thioredoxin]-disulfide + H2O = a ribonucleoside 5'-diphosphate + [thioredoxin]-dithiol [RHEA:23252]

Pathway: DNA replication (genetic information processing) in Brevundimonas subvibrioides ATCC 15264.
